Organism: Megasphaera vaginalis (ex Srinivasan et al. 2021). Proteins placed by automatic annotation (unreviewed entries).

Sub-pathway: (R)-pantoate from 3-methyl-2-oxobutanoate
Step 2 of 2: 2-dehydropantoate 2-reductase (EC 1.1.1.169). Genes: HMPREF1250_0551 (U7USQ0)
  (R)-pantoate + NADP(+) = 2-dehydropantoate + NADPH + H(+) [RHEA:16233]

Sub-pathway: beta-alanine from L-aspartate
Step 1 of 1: aspartate 1-decarboxylase (EC 4.1.1.11). Genes: panD (HMPREF1250_0299, U7UM84)
  L-aspartate + H(+) = beta-alanine + CO2 [RHEA:19497]

Sub-pathway: (R)-pantothenate from (R)-pantoate and beta-alanine
Step 1 of 1: pantoate--beta-alanine ligase (AMP-forming) (EC 6.3.2.1). Genes: panC (HMPREF1250_0300, U7UNC3)
  (R)-pantoate + beta-alanine + ATP = (R)-pantothenate + AMP + diphosphate + H(+) [RHEA:10912]

Pathway: (R)-pantothenate biosynthesis (cofactor biosynthesis) in Megasphaera vaginalis (ex Srinivasan et al. 2021).
